Organism: Sphingobium jiangsuense. Proteins placed by automatic annotation (unreviewed entries).

Sub-pathway: 1-deoxy-D-xylulose 5-phosphate from D-glyceraldehyde 3-phosphate and pyruvate
Step 1 of 1: 1-deoxy-D-xylulose-5-phosphate synthase (EC 2.2.1.7). Genes: dxs (GGR43_000138, A0A7W6BMH6)
  D-glyceraldehyde 3-phosphate + pyruvate + H(+) = 1-deoxy-D-xylulose 5-phosphate + CO2 [RHEA:12605]

Pathway: 1-deoxy-D-xylulose 5-phosphate biosynthesis (metabolic intermediate biosynthesis) in Sphingobium jiangsuense.
